A KEGG organism pathway
Organism: Sphingomonas bisphenolicum (Prokaryotes > Bacteria > Alphaproteobacteria > Sphingomonas)
Projected from a reference pathway through KEGG orthologs, so not all of it need apply to this organism.

[Genes]
  SBA_ch2_2830: beta-galactosidase [K01190; EC 3.2.1.23]
  SBA_ch2_2800: alpha-L-fucosidase [K01206; EC 3.2.1.51]
  SBA_ch2_7600: alpha/beta hydrolase [K15923; EC 3.2.1.51]

This pathway is Other glycan degradation - Sphingomonas bisphenolicum.
KEGG pathway sbin00511
Class: Metabolism > Glycan biosynthesis and metabolism
